A KEGG organism pathway
Organism: Roseovarius sp. AK1035 (Prokaryotes > Bacteria > Alphaproteobacteria > Roseovarius)
Derived from the reference map by orthology, which does not show that the pathway is active here.

Reaction sequence 1
(1) Pyruvate + Thiamin diphosphate => 2-(alpha-Hydroxyethyl)thiamine diphosphate. Pyruvate + Thiamin diphosphate <=> 2-(alpha-Hydroxyethyl)thiamine diphosphate + CO2 (R00014, EC 1.2.4.1). Catalysed by pyruvate dehydrogenase E1 component subunit alpha: RAK1035_2330; pyruvate dehydrogenase E1 component subunit beta: RAK1035_2331.
(2) 2-(alpha-Hydroxyethyl)thiamine diphosphate + Enzyme N6-(lipoyl)lysine <=> [Dihydrolipoyllysine-residue acetyltransferase] S-acetyldihydrolipoyllysine + Thiamin diphosphate (R03270, EC 1.2.4.1). Catalysed by pyruvate dehydrogenase E1 component subunit alpha: RAK1035_2330; pyruvate dehydrogenase E1 component subunit beta: RAK1035_2331.
(3) [Dihydrolipoyllysine-residue acetyltransferase] S-acetyldihydrolipoyllysine <=> Acetyl-CoA + Enzyme N6-(dihydrolipoyl)lysine. Acetyl-CoA + Enzyme N6-(dihydrolipoyl)lysine <=> CoA + [Dihydrolipoyllysine-residue acetyltransferase] S-acetyldihydrolipoyllysine (R02569, EC 2.3.1.12). Catalysed by pyruvate dehydrogenase E2 component (dihydrolipoyllysine-residue acetyltransferase): RAK1035_2332.
Alternative to steps 1-3: Pyruvate => Acetyl-CoA. Pyruvate + CoA + NAD+ <=> Acetyl-CoA + CO2 + NADH + H+ (R00209, EC 1.2.1.104). Catalysed by pyruvate dehydrogenase E1 component subunit alpha: RAK1035_2330; pyruvate dehydrogenase E1 component subunit beta: RAK1035_2331; dihydrolipoyl dehydrogenase: RAK1035_0666, RAK1035_3780; pyruvate dehydrogenase E2 component (dihydrolipoyllysine-residue acetyltransferase): RAK1035_2332.
(4) Enzyme N6-(dihydrolipoyl)lysine <=> Enzyme N6-(lipoyl)lysine. Enzyme N6-(dihydrolipoyl)lysine + NAD+ <=> Enzyme N6-(lipoyl)lysine + NADH + H+ (R07618, EC 1.8.1.4). Catalysed by dihydrolipoyl dehydrogenase: RAK1035_0666, RAK1035_3780.

Reaction sequence 2
(1) (S)-Malate <=> Pyruvate + CO2. (S)-Malate + NADP+ <=> Pyruvate + CO2 + NADPH + H+ (R00216, EC 1.1.1.40). Catalysed by malate dehydrogenase (oxaloacetate-decarboxylating)(NADP+): RAK1035_2654.
(2) Pyruvate <=> Phosphoenolpyruvate. ATP + Pyruvate + Orthophosphate <=> AMP + Phosphoenolpyruvate + Diphosphate (R00206, EC 2.7.9.1). Catalysed by pyruvate, orthophosphate dikinase: RAK1035_2475.

Further reactions
Acetyl phosphate <=> Acetate. ATP + Acetate <=> ADP + Acetyl phosphate (R00315, EC 2.7.2.1). Catalysed by acetate kinase: RAK1035_0732.
Oxaloacetate <=> (S)-Malate. (S)-Malate + NAD+ <=> Oxaloacetate + NADH + H+ (R00342, EC 1.1.1.37). Catalysed by malate dehydrogenase: RAK1035_0673.
Phosphoenolpyruvate => Pyruvate. ATP + Pyruvate <=> ADP + Phosphoenolpyruvate (R00200, EC 2.7.1.40). Catalysed by pyruvate kinase: RAK1035_0708.
Acetate <=> Acetyl adenylate. ATP + Acetate <=> Diphosphate + Acetyl adenylate (R00316, EC 6.2.1.1). Catalysed by acetyl-CoA synthetase: RAK1035_0532, RAK1035_3098.
Acetyl adenylate <=> Acetyl-CoA. Acetyl adenylate + CoA <=> AMP + Acetyl-CoA (R00236, EC 6.2.1.1). Catalysed by acetyl-CoA synthetase: RAK1035_0532, RAK1035_3098.
Acetyl-CoA => Acetoacetyl-CoA. 2 Acetyl-CoA <=> CoA + Acetoacetyl-CoA (R00238, EC 2.3.1.9). Catalysed by acetyl-CoA C-acetyltransferase: RAK1035_0792, RAK1035_0815, RAK1035_1340, RAK1035_1986.
Acetyl-CoA => (S)-Malate. (S)-Malate + CoA <=> Acetyl-CoA + H2O + Glyoxylate (R00472, EC 2.3.3.9). Catalysed by malate synthase: RAK1035_3849.
Pyruvate => Oxaloacetate. ATP + Pyruvate + HCO3- <=> ADP + Orthophosphate + Oxaloacetate (R00344, EC 6.4.1.1). Catalysed by pyruvate carboxylase: RAK1035_3695.
Acetyl-CoA => Malonyl-CoA. ATP + Acetyl-CoA + HCO3- <=> ADP + Orthophosphate + Malonyl-CoA (R00742, EC 6.4.1.2). Catalysed by acetyl-CoA carboxylase, biotin carboxylase subunit: RAK1035_2562; acetyl-CoA carboxylase carboxyl transferase subunit alpha: RAK1035_3872; acetyl-CoA carboxylase carboxyl transferase subunit beta: RAK1035_3867; acetyl-CoA carboxylase biotin carboxyl carrier protein: RAK1035_2563.
Acetyl-CoA => alpha-Isopropylmalate. alpha-Isopropylmalate + CoA <=> Acetyl-CoA + 3-Methyl-2-oxobutanoic acid + H2O (R01213, EC 2.3.3.13). Catalysed by 2-isopropylmalate synthase: RAK1035_2443, RAK1035_3356.
(R)-Lactate => Pyruvate. (R)-Lactate + 2 Ferricytochrome c <=> Pyruvate + 2 Ferrocytochrome c + 2 H+ (R00197, EC 1.1.2.4). Catalysed by D-lactate dehydrogenase (cytochrome): RAK1035_2351.
Oxaloacetate <=> Phosphoenolpyruvate. ATP + Oxaloacetate <=> ADP + Phosphoenolpyruvate + CO2 (R00341, EC 4.1.1.49). Catalysed by phosphoenolpyruvate carboxykinase (ATP): RAK1035_2125, RAK1035_2348.
Phosphoenolpyruvate => Pyruvate. Nucleoside triphosphate + Pyruvate <=> NDP + Phosphoenolpyruvate (R02320, EC 2.7.1.40). Catalysed by pyruvate kinase: RAK1035_0708.
(S)-Malate <=> Fumarate. (S)-Malate <=> Fumarate + H2O (R01082, EC 4.2.1.2). Catalysed by fumarate hydratase, class II: RAK1035_2917.
Fumarate => Succinate. Quinone + Succinate <=> Hydroquinone + Fumarate (R02164, EC 1.3.5.1). Catalysed by succinate dehydrogenase flavoprotein subunit: RAK1035_1141; succinate dehydrogenase iron-sulfur subunit: RAK1035_1138; succinate dehydrogenase subunit C: RAK1035_1139; succinate dehydrogenase subunit D: RAK1035_1140.
(S)-Lactate => Pyruvate. (S)-Lactate + 2 Ferricytochrome c <=> Pyruvate + 2 Ferrocytochrome c + 2 H+ (R00196, EC 1.1.2.3). Catalysed by L-lactate dehydrogenase (cytochrome): RAK1035_3421.
Acetaldehyde <=> Acetate. Acetaldehyde + NAD+ + H2O <=> Acetate + NADH + H+ (R00710, EC 1.2.1.3). Catalysed by aldehyde dehydrogenase (NAD+): RAK1035_0502, RAK1035_1522.
Acetaldehyde <=> Acetate. Acetaldehyde + NADP+ + H2O <=> Acetate + NADPH + H+ (R00711, EC 1.2.1.-). Catalysed by aldehyde dehydrogenase: RAK1035_0225.
Ethanol <=> Acetaldehyde. Ethanol + NAD+ <=> Acetaldehyde + NADH + H+ (R00754, EC 1.1.1.1). Catalysed by S-(hydroxymethyl)glutathione dehydrogenase / alcohol dehydrogenase: RAK1035_0835, RAK1035_1699; alcohol dehydrogenase, propanol-preferring: RAK1035_2337.
(R)-S-Lactoylglutathione => (R)-Lactate. (R)-S-Lactoylglutathione + H2O <=> Glutathione + (R)-Lactate (R01736, EC 3.1.2.6). Catalysed by hydroxyacylglutathione hydrolase: RAK1035_0175.
(R)-Lactaldehyde <=> Methylglyoxal. (R)-Lactaldehyde + NAD+ <=> Methylglyoxal + NADH + H+ (R02527, EC 1.1.1.79). Catalysed by glyoxylate/hydroxypyruvate reductase: RAK1035_0425.
(R)-S-Lactoylglutathione <=> Methylglyoxal. (R)-S-Lactoylglutathione <=> Glutathione + Methylglyoxal (R02530, EC 4.4.1.5). Catalysed by lactoylglutathione lyase: RAK1035_3405, RAK1035_3699.

Compounds on the reference map, across all species
Pyruvate; Acetyl-CoA; Acetate; Oxaloacetate; Succinate; Formate; Thiamin diphosphate; Phosphoenolpyruvate; Malonyl-CoA; Acetaldehyde; Fumarate; (S)-Malate; (S)-Lactate; Acetyl phosphate; (R)-Lactate; Acetoacetyl-CoA; (S)-Lactaldehyde; Ethanol; Methylglyoxal; (R)-Lactaldehyde; (R)-2-Hydroxybutane-1,2,4-tricarboxylate; (R)-2-Ethylmalate; alpha-Isopropylmalate; Acetylenedicarboxylate; (R)-S-Lactoylglutathione; 2-Hydroxyethylenedicarboxylate; 2-(alpha-Hydroxyethyl)thiamine diphosphate; Acetyl adenylate; 2-Propylmalate; Enzyme N6-(lipoyl)lysine; Enzyme N6-(dihydrolipoyl)lysine; [Dihydrolipoyllysine-residue acetyltransferase] S-acetyldihydrolipoyllysine

The pathway described above: Pyruvate metabolism - Roseovarius sp. AK1035
KEGG pathway rok00620
Class: Metabolism > Carbohydrate metabolism

Modules complete in this genome
Pyruvate oxidation, pyruvate => acetyl-CoA (M00307)
CAM (Crassulacean acid metabolism), light (M00169)

Related pathways
Glycolysis / Gluconeogenesis; Citrate cycle (TCA cycle); Fatty acid biosynthesis; Alanine, aspartate and glutamate metabolism; Glycine, serine and threonine metabolism; Valine, leucine and isoleucine biosynthesis; Lysine biosynthesis; Glyoxylate and dicarboxylate metabolism; Propanoate metabolism; Butanoate metabolism; Nicotinate and nicotinamide metabolism
